A KEGG organism pathway
Organism: Comamonas flocculans (Prokaryotes > Bacteria > Betaproteobacteria > Comamonas)
Genes are placed on KEGG's reference pathway by orthology. The organism may not use every step.

## Genes
  FOZ74_04705: excinuclease ABC subunit A [K03701]
  uvrA (FOZ74_07330): excinuclease ABC subunit UvrA [K03701]
  uvrB (FOZ74_00145): excinuclease ABC subunit UvrB [K03702]
  uvrC (FOZ74_01160): excinuclease ABC subunit UvrC [K03703]
  FOZ74_03890: AAA family ATPase [K03657; EC 5.6.2.4]
  polA (FOZ74_03845): DNA polymerase I [K02335; EC 2.7.7.7]
  ligA (FOZ74_14580): NAD-dependent DNA ligase LigA [K01972; EC 6.5.1.2]

Name of this pathway: Nucleotide excision repair - Comamonas flocculans
KEGG pathway cof03420
Class: Genetic Information Processing > Replication and repair

Nucleotide excision repair (NER) is a mechanism to recognize and repair bulky DNA damage caused by compounds, environmental carcinogens, and exposure to UV-light. In humans hereditary defects in the NER pathway are linked to at least three diseases: xeroderma pigmentosum (XP), Cockayne syndrome (CS), and trichothiodystrophy (TTD). The repair of damaged DNA involves at least 30 polypeptides within two different sub-pathways of NER known as transcription-coupled repair (TCR-NER) and global genome repair (GGR-NER). TCR refers to the expedited repair of lesions located in the actively transcribed strand of genes by RNA polymerase II (RNAP II). In GGR-NER the first step of damage recognition involves XPC-hHR23B complex together with XPE complex (in prokaryotes, uvrAB complex). The following steps of GGR-NER and TCR-NER are similar.
